Photosynthesis > photophosphorylation > linear electron flow > ferredoxin-NADP reductase (FNR) activity > FNR membrane-tethering > FNR-recruitment protein (TROL)
Pisum sativum, MapMan bin assignment (PLAZA 5.0)

Identifier: 1.1.5.2.2.1
Parent bin: Photosynthesis > photophosphorylation > linear electron flow > ferredoxin-NADP reductase (FNR) activity > FNR membrane-tethering

Genes assigned to this bin (1):
- Psat4g160440
